# Hormone signaling - Entamoeba invadens
KEGG pathway eiv04081
Organism: Entamoeba invadens (Eukaryotes > Protists > Amoebozoa > Entamoeba)
Derived from the reference map by orthology, which does not show that the pathway is active here.
Class: Environmental Information Processing > Signaling molecules and interaction

Interactions and regulation (reference wiring, genes placed by orthology):
  Key: -> activation, -| inhibition, => induced expression, =| repressed expression, --- binding, -+- dissociation, ..> indirect effect, -/- lost interaction, ... state change.
  EIN_057680 [GNB1] -> EIN_245250 [RHOA]/EIN_261790 [RHOA]/EIN_308980 [RHOA]

Genes:
  EIN_057680: guanine nucleotide-binding protein subunit beta, putative [K04536]
  EIN_345760: guanine nucleotide-binding protein alpha-1 subunit, putative [K04630]
  EIN_082310: phosphatidylinositol-4,5-bisphosphate 3-kinase catalytic subunit beta isoform, putative [K00922; EC 2.7.1.153]
  EIN_133870: phosphatidylinositol 3-kinase, putative [K00922; EC 2.7.1.153]
  EIN_151380: phosphatidylinositol 3-kinase, putative [K00922; EC 2.7.1.153]
  EIN_229690: phosphatidylinositol-4,5-bisphosphate 3-kinase catalytic subunit delta isoform, putative [K00922; EC 2.7.1.153]
  EIN_249470: phosphatidylinositol-4,5-bisphosphate 3-kinase catalytic subunit delta isoform, putative [K00922; EC 2.7.1.153]
  EIN_245250: Rho GTPase, putative [K04513]
  EIN_261790: GTP-binding protein RHO1 precursor, putative [K04513]
  EIN_308980: GTP-binding protein RHO1 precursor, putative [K04513]
